L-cysteine biosynthesis in Arthrobacter pigmenti

Class: Amino-acid biosynthesis. Proteins placed by automatic annotation (unreviewed entries).

Sub-pathway: L-cysteine from L-homocysteine and L-serine
Step 1 of 2: cystathionine beta-synthase (EC 4.2.1.22). Genes: BJ994_002306 (A0A846RNR1)
  L-homocysteine + L-serine = L,L-cystathionine + H2O [RHEA:10112]
